A KEGG organism pathway
Organism: Ipomoea triloba (trilobed morning glory) (Eukaryotes > Plants > Eudicots > Morning-glory family)
Derived from the reference map by orthology, which does not show that the pathway is active here.

Reaction sequence 1 (genes listed for only part of it)
1) Geranylgeranyl diphosphate => Prephytoene diphosphate. 2 Geranylgeranyl diphosphate <=> Diphosphate + Prephytoene diphosphate (R02065, EC 2.5.1.32). Catalysed by 15-cis-phytoene synthase: 116000099, 116005197, 116013454.
2) Prephytoene diphosphate => 15-cis-Phytoene. Prephytoene diphosphate <=> Diphosphate + 15-cis-Phytoene (R04218, EC 2.5.1.32). Catalysed by 15-cis-phytoene synthase: 116000099, 116005197, 116013454.
3) 15-cis-Phytoene => 15,9'-dicis-Phytofluene. 15-cis-Phytoene + Plastoquinone <=> 15,9'-dicis-Phytofluene + Plastoquinol (R09653, EC 1.3.5.5). Catalysed by 15-cis-phytoene desaturase: 115996903.
4) 15,9'-dicis-Phytofluene => 9,15,9'-tricis-zeta-Carotene. 15,9'-dicis-Phytofluene + Plastoquinone <=> 9,15,9'-tricis-zeta-Carotene + Plastoquinol (R09654, EC 1.3.5.5). Catalysed by 15-cis-phytoene desaturase: 115996903.
5) 9,15,9'-tricis-zeta-Carotene <=> 9,9'-dicis-zeta-Carotene (R09655, EC 5.2.1.12). Catalysed by zeta-carotene isomerase: 116017865.
6) 9,9'-dicis-zeta-Carotene => 7,9,9'-tricis-Neurosporene. 9,9'-dicis-zeta-Carotene + Quinone <=> 7,9,9'-tricis-Neurosporene + Hydroquinone (R09656, EC 1.3.5.6). Catalysed by zeta-carotene desaturase: 116007099.
7) 7,9,9'-tricis-Neurosporene => 7,9,7',9'-tetracis-Lycopene. 7,9,9'-tricis-Neurosporene + Quinone <=> 7,9,7',9'-tetracis-Lycopene + Hydroquinone (R09658, EC 1.3.5.6). Catalysed by zeta-carotene desaturase: 116007099.
8) 7,9,7',9'-tetracis-Lycopene <=> Lycopene (R07512, EC 5.2.1.13). Catalysed by prolycopene isomerase: 116007558.
9) From the product of step 2: 15-cis-Phytoene => all-trans-Phytofluene. Reaction R09692. No gene is listed for this step.
10) all-trans-Phytofluene => all-trans-zeta-Carotene. all-trans-Phytofluene + Acceptor <=> all-trans-zeta-Carotene + Reduced acceptor (R04787, EC 1.3.5.5). Catalysed by 15-cis-phytoene desaturase: 115996903.
11) all-trans-zeta-Carotene => all-trans-Neurosporene. all-trans-zeta-Carotene + Reduced acceptor + Oxygen <=> all-trans-Neurosporene + 2 H2O + Acceptor (R04798, EC 1.3.5.6). Catalysed by zeta-carotene desaturase: 116007099.
12) all-trans-Neurosporene => Lycopene. all-trans-Neurosporene + Reduced acceptor + Oxygen <=> Lycopene + Acceptor + 2 H2O (R04800, EC 1.3.5.6). Catalysed by zeta-carotene desaturase: 116007099.

Reaction sequence 2
1) 9'-cis-Neoxanthin => Xanthoxin. 9'-cis-Neoxanthin + Oxygen <=> Xanthoxin + C25-Allenic-apo-aldehyde (R06952, EC 1.13.11.51). Catalysed by 9-cis-epoxycarotenoid dioxygenase: 115995609, 116010384, 116014264, 116015544, 116015747, 116027424, 116031448.
2) New starting compound: 9-cis-Violaxanthin => Xanthoxin. 9-cis-Violaxanthin + Oxygen <=> Xanthoxin + C25-Epoxy-apo-aldehyde (R06953, EC 1.13.11.51). Catalysed by 9-cis-epoxycarotenoid dioxygenase: 115995609, 116010384, 116014264, 116015544, 116015747, 116027424, 116031448.
3) Xanthoxin => Abscisic aldehyde. Xanthoxin + NAD+ <=> Abscisic aldehyde + NADH + H+ (R06954, EC 1.1.1.288). Catalysed by xanthoxin dehydrogenase: 115997558.
4) Abscisic aldehyde => Abscisate. Abscisic aldehyde + H2O + Oxygen <=> Abscisate + Hydrogen peroxide (R06957, EC 1.2.3.14). Catalysed by abscisic-aldehyde oxidase: 116024975, 116024976.

Reaction sequence 3
1) Lycopene <=> delta-Carotene (R06963, EC 5.5.1.18). Catalysed by lycopene epsilon-cyclase: 115998223.
2) delta-Carotene <=> alpha-Carotene (R06962, EC 5.5.1.19). Catalysed by lycopene beta-cyclase: 116025119, 116029949.
3) alpha-Carotene => Zeinoxanthin. alpha-Carotene + 2 Reduced ferredoxin + H+ + Oxygen <=> Zeinoxanthin + 2 Oxidized ferredoxin + H2O (R07530, EC 1.14.15.24, 1.14.-.-). Catalysed by beta-carotene 3-hydroxylase: 116021238; beta-ring hydroxylase: 115997027.
4) Zeinoxanthin => Lutein. Zeinoxanthin + [Reduced NADPH---hemoprotein reductase] + Oxygen <=> Lutein + [Oxidized NADPH---hemoprotein reductase] + H2O (R07531, EC 1.14.14.158). Catalysed by carotenoid epsilon hydroxylase: 116006108.

Reaction sequence 4
1) Violaxanthin => Antheraxanthin. Violaxanthin + Ascorbate <=> Antheraxanthin + Dehydroascorbate + H2O (R07178, EC 1.23.5.1). Catalysed by violaxanthin de-epoxidase: 115997377.
2) Antheraxanthin => Zeaxanthin. Antheraxanthin + Ascorbate <=> Zeaxanthin + Dehydroascorbate + H2O (R07179, EC 1.23.5.1). Catalysed by violaxanthin de-epoxidase: 115997377.
3) Zeaxanthin => Antheraxanthin. Zeaxanthin + 2 Reduced ferredoxin + 2 H+ + Oxygen <=> Antheraxanthin + 2 Oxidized ferredoxin + H2O (R06946, EC 1.14.15.21). Catalysed by zeaxanthin epoxidase: 116020015.
4) Antheraxanthin => Violaxanthin. Antheraxanthin + 2 Reduced ferredoxin + 2 H+ + Oxygen <=> Violaxanthin + 2 Oxidized ferredoxin + H2O (R06947, EC 1.14.15.21). Catalysed by zeaxanthin epoxidase: 116020015.

Reaction sequence 5
1) Lycopene <=> gamma-Carotene (R05341, EC 5.5.1.19). Catalysed by lycopene beta-cyclase: 116025119, 116029949.
2) gamma-Carotene <=> beta-Carotene (R03824, EC 5.5.1.19). Catalysed by lycopene beta-cyclase: 116025119, 116029949.
3) beta-Carotene => beta-Cryptoxanthin. beta-Carotene + 2 Reduced ferredoxin + H+ + Oxygen <=> beta-Cryptoxanthin + 2 Oxidized ferredoxin + H2O (R07558, EC 1.14.15.24, 1.14.-.-). Catalysed by beta-carotene 3-hydroxylase: 116021238; beta-ring hydroxylase: 115997027.
4) beta-Cryptoxanthin => Zeaxanthin. beta-Cryptoxanthin + 2 Reduced ferredoxin + H+ + Oxygen <=> Zeaxanthin + 2 Oxidized ferredoxin + H2O (R07559, EC 1.14.15.24, 1.14.-.-). Catalysed by beta-carotene 3-hydroxylase: 116021238; beta-ring hydroxylase: 115997027.

Further reactions
  Canthaxanthin => Phoenicoxanthin. Canthaxanthin + 2 Reduced ferredoxin + H+ + Oxygen <=> Phoenicoxanthin + 2 Oxidized ferredoxin + H2O (R07568, EC 1.14.15.24). Catalysed by beta-carotene 3-hydroxylase: 116021238.
  Phoenicoxanthin => Astaxanthin. Phoenicoxanthin + 2 Reduced ferredoxin + H+ + Oxygen <=> Astaxanthin + 2 Oxidized ferredoxin + H2O (R07572, EC 1.14.15.24). Catalysed by beta-carotene 3-hydroxylase: 116021238.
  Prephytoene diphosphate => 15-cis-Phytoene. Prephytoene diphosphate <=> all-trans-Phytoene + Diphosphate (R07270, EC 2.5.1.32). Catalysed by 15-cis-phytoene synthase: 116000099, 116005197, 116013454.
  15-cis-Phytoene => all-trans-Phytofluene. all-trans-Phytoene + Acceptor <=> all-trans-Phytofluene + Reduced acceptor (R04786, EC 1.3.5.5). Catalysed by 15-cis-phytoene desaturase: 115996903.
  all-trans-Neurosporene <=> beta-Zeacarotene (R04801, EC 5.5.1.19). Catalysed by lycopene beta-cyclase: 116025119, 116029949.
  beta-Zeacarotene <=> 7,8-Dihydro-beta-carotene (R07856, EC 5.5.1.19). Catalysed by lycopene beta-cyclase: 116025119, 116029949.
  Abscisate => 8'-Hydroxyabscisate. Abscisate + [Reduced NADPH---hemoprotein reductase] + Oxygen <=> 8'-Hydroxyabscisate + [Oxidized NADPH---hemoprotein reductase] + H2O (R07202, EC 1.14.14.137). Catalysed by (+)-abscisic acid 8'-hydroxylase: 116002648, 116016714, 116020755, 116021721, 116023243, 116024854, 116026779, 116028057, 116031598.
  9-cis-Violaxanthin <=> 9'-cis-Neoxanthin (R06951, EC 5.3.99.9). Catalysed by neoxanthin synthase: 116017470.
  delta-Carotene <=> epsilon-Carotene (R07840, EC 5.5.1.18). Catalysed by lycopene epsilon-cyclase: 115998223.
  alpha-Carotene => alpha-Cryptoxanthin. alpha-Carotene + [Reduced NADPH---hemoprotein reductase] + Oxygen <=> alpha-Cryptoxanthin + [Oxidized NADPH---hemoprotein reductase] + H2O (R07850, EC 1.14.14.158). Catalysed by carotenoid epsilon hydroxylase: 116006108.
  alpha-Cryptoxanthin => Lutein. alpha-Cryptoxanthin + 2 Reduced ferredoxin + H+ + Oxygen <=> Lutein + 2 Oxidized ferredoxin + H2O (R07851, EC 1.14.15.24). Catalysed by beta-carotene 3-hydroxylase: 116021238.
  beta-Carotene <=> 9-cis-beta-Carotene (R10282, EC 5.2.1.14). Catalysed by beta-carotene isomerase: 116026167.
  9-cis-beta-Carotene => 9-cis-10'-Apo-beta-carotenal. 9-cis-beta-Carotene + Oxygen <=> 9-cis-10'-Apo-beta-carotenal + beta-Ionone (R10557, EC 1.13.11.68). Catalysed by 9-cis-beta-carotene 9',10'-cleaving dioxygenase: 116033944.
  9-cis-10'-Apo-beta-carotenal => Carlactone. 9-cis-10'-Apo-beta-carotenal + 2 Oxygen <=> Carlactone + (2E,4E,6E)-7-Hydroxy-4-methylhepta-2,4,6-trienal (R10558, EC 1.13.11.69). Catalysed by carlactone synthase / all-trans-10'-apo-beta-carotenal 13,14-cleaving dioxygenase: 116007402.
  Echinenone => 3'-Hydroxyechinenone. Echinenone + 2 Reduced ferredoxin + H+ + Oxygen <=> 3'-Hydroxyechinenone + 2 Oxidized ferredoxin + H2O (R07561, EC 1.14.15.24). Catalysed by beta-carotene 3-hydroxylase: 116021238.
  3'-Hydroxyechinenone => Adonixanthin. 3'-Hydroxyechinenone + 2 Reduced ferredoxin + H+ + Oxygen <=> Adonixanthin + 2 Oxidized ferredoxin + H2O (R07569, EC 1.14.15.24). Catalysed by beta-carotene 3-hydroxylase: 116021238.
  Echinenone => 3-Hydroxyechinenone. Echinenone + 2 Reduced ferredoxin + H+ + Oxygen <=> 3-Hydroxyechinenone + 2 Oxidized ferredoxin + H2O (R07562, EC 1.14.15.24). Catalysed by beta-carotene 3-hydroxylase: 116021238.
  3-Hydroxyechinenone => Adonixanthin. 3-Hydroxyechinenone + 2 Reduced ferredoxin + H+ + Oxygen <=> Adonixanthin + 2 Oxidized ferredoxin + H2O (R07570, EC 1.14.15.24). Catalysed by beta-carotene 3-hydroxylase: 116021238.
  Violaxanthin <=> Neoxanthin (R06948, EC 5.3.99.9). Catalysed by neoxanthin synthase: 116017470.

Compounds on the reference map, across all species
Geranylgeranyl diphosphate; trans,trans-Farnesyl diphosphate; beta-Carotene; Prephytoene diphosphate; Presqualene diphosphate; all-trans-Phytoene; all-trans-Phytofluene; 15-cis-Phytoene; all-trans-zeta-Carotene; all-trans-Neurosporene; Lycopene; alpha-Carotene; beta-Zeacarotene; gamma-Carotene; Abscisate; Zeaxanthin; Antheraxanthin; Astaxanthin; Canthaxanthin; Capsanthin; Capsorubin; delta-Carotene; Zeinoxanthin; beta-Cryptoxanthin; Echinenone; Lutein; Neoxanthin; Neurosporaxanthin; Torulene; Violaxanthin; Strigol; Phaseic acid; 9'-cis-Neoxanthin; 9-cis-Violaxanthin; Xanthoxin; Xanthoxic acid; Abscisic aldehyde; Abscisic alcohol; 8'-Hydroxyabscisate; 9,9'-dicis-zeta-Carotene; 7,9,7',9'-tetracis-Lycopene; 1'-Hydroxy-gamma-carotene; 1'-Hydroxytorulene; 1'-Hydroxy-gamma-carotene glucoside; 1'-Hydroxy-gamma-carotene glucoside ester; 3,4-Dehydrolycopene; 3,4-Dehydrorhodopin; Anhydrorhodovibrin; Rhodovibrin; Hydroxyspirilloxanthin; Spirilloxanthin; 2-Ketospirilloxanthin; 2,2'-Diketospirilloxanthin; 3,4-Dihydroanhydrorhodovibrin; 3',4'-Dihydrorhodovibrin; 3,4,3',4'-Tetrahydrospirilloxanthin; Chloroxanthin; 3,4-Dihydrospheroidene; Demethylspheroidene; Spheroidene; Hydroxyspheroidene; Spheroidenone; Hydroxyspheroidenone; Chlorobactene; Hydroxychlorobactene; Hydroxychlorobactene glucoside; Hydroxychlorobactene glucoside ester; (2'S)-Deoxymyxol 2'-(2,4-di-O-methyl-alpha-L-fucoside); (3R,2'S)-Myxol 2'-(2,4-di-O-methyl-alpha-L-fucoside); (2'S)-Deoxymyxol 2'-alpha-L-fucoside; (3R,2'S)-Myxol 2'-alpha-L-fucoside; (3S,2'S)-4-Ketomyxol 2'-alpha-L-fucoside; Isorenieratene; 3'-Hydroxyechinenone; 3-Hydroxyechinenone; Phoenicoxanthin; Adonixanthin; Zeaxanthin diglucoside; Abscisic acid glucose ester; Dihydrophaseic acid; alpha-Cryptoxanthin; Thermocryptoxanthin; Thermozeaxanthin; Thermobiszeaxanthin; 4,4'-Diapophytoene; 4,4'-Diaponeurosporene; 4,4'-Diaponeurosporenic acid; Glucosyl-4,4'-diaponeurosporenoate; Staphyloxanthin; Rhodopinal; Rhodopinal glucoside; (2S,2'S)-Oscillol; (2S,2'S)-Oscillol 2,2'-di(alpha-L-fucoside); epsilon-Carotene; R.g.-Keto I; R.g.-Keto III; Thiothece-474; Okenone; Caloxanthin; Nostoxanthin; 7,8-Dihydro-beta-carotene; beta-Isorenieratene; Astaxanthin diester; Strigolactone ABC-rings; 5-Deoxystrigol; 7,9,9'-tricis-Neurosporene; 9,15,9'-tricis-zeta-Carotene; 15,9'-dicis-Phytofluene; 1-Hydroxy-1,2-dihydrolycopene; 4,4'-Diapolycopene; 4,4'-Diapolycopenedial; 4'-Apo-beta,psi-caroten-4'-al; 9-cis-beta-Carotene; 9-cis-10'-Apo-beta-carotenal; Carlactone; 4,4'-Diapolycopene-4,4'-dioate; Dihydroisopentenyldehydrorhodopin; Isopentenyldehydrorhodopin; Dihydrobisanhydrobacterioruberin; 1'-Hydroxy-1',2'-dihydro-beta,psi-caroten-4'-one; Bisanhydrobacterioruberin; Monoanhydrobacterioruberin; Bacterioruberin

The pathway described above: Carotenoid biosynthesis - Ipomoea triloba (trilobed morning glory)
KEGG pathway itr00906
Class: Metabolism > Metabolism of terpenoids and polyketides

Modules complete in this genome
  Abscisic acid biosynthesis, plants, 9'-cis-neoxanthin/9-cis-violaxanthin => abscisic acid (M00372)
  Lycopene biosynthesis, geranylgeranyl-PP => lycopene (M00097)
  Lutein biosynthesis, plants, lycopene => lutein (M01040)
  Xanthophyll cycle (M01046)
  Zeaxanthin biosynthesis, lycopene => beta-carotene => zeaxanthin (M01045)

Related pathways
  Terpenoid backbone biosynthesis
